Carbamoyl phosphate degradation in Paenibacillus etheri

Class: Metabolic intermediate metabolism. Proteins placed by automatic annotation (unreviewed entries).

Sub-pathway: CO(2) and NH(3) from carbamoyl phosphate
Step 1 of 1: carbamate kinase (EC 2.7.2.2). Genes: UQ64_04400 (A0A0W1B4S9)
  hydrogencarbonate + NH4(+) + ATP = carbamoyl phosphate + ADP + H2O + H(+) [RHEA:10152]
